Organism: Bacteroides sp. 1_1_14
Category: Metabolite Pathway / Metabolic
Propagated by homology from SMP0002108

Summary
2-O-α-Mannosyl-D-glycerate (MG; also named as Alpha-Mannosylglycerate) is an organic compound that will affect the osmosis in hyperthermophilic archaea and bacteria. In E.coli, 2-O-α-mannosyl-D-glycerate PTS permease (mngA) import MG into cell, and then phosphorylate MG to 2-O-(6-phospho-α-mannosyl)-D-glycerate by phosphocarrier protein HPr. 2-O-(6-phospho-α-mannosyl)-D-glycerate is converted to glyceric acid as well as mannose 6-phosphate by alpha-mannosidase mngB. Finally, glyceric acid is catalyzed to 2-Phospho-D-glyceric acid with ATP as energy source by Glycerate kinase 2. E.coli can't use MG as osmotic stress protection, but it can use MG as a carbon source.

Genes in the diagram
HMPREF9007_03636, HMPREF9007_03248, HMPREF9007_01154, HMPREF9007_04006

Compounds and other labels in the diagram
2(α-D-Mannosyl)-D-glycerate; 2-O-(6-Phospho-α-mannosyl)-D-glycerate; 2-Phospho-D-glyceric acid; Adenosine diphosphate; Adenosine triphosphate; Gluconeogenesis; Glyceric acid; Hydrogen Ion; L-Malic acid; Mannose 6-phosphate; Water

Pathway: 2-O-alpha-Mannosyl-D-glycerate Degradation (SMP0486919, PW510199)